Organism: Sus scrofa

Inferred computationally, by protein orthology, from the curated human pathway; names of forms and residue numbers follow that pathway's proteins.

Steps (the source gives no order; links and order are inferred where one step's product is used by another):

1. Internal Methylation of mRNA
capped pre-mRNA:CBC:RNA Pol II (phosphorylated) complex -> capped, methylated pre-mRNA:CBC Complex
Compartment: nucleoplasm
Enzyme or catalyst: mRNA (N6-adenosine)-methyltransferase, mRNA m(6)A methyltransferase activity (EC 2.1.1.348)
Where:
  capped pre-mRNA:CBC:RNA Pol II (phosphorylated) complex = complex of Cap Binding Complex (CBC), RNA Polymerase II (phosphorylated):TFIIF:capped pre-mRNA
  Cap Binding Complex (CBC) = complex of NCBP2, NCBP1
  RNA Polymerase II (phosphorylated):TFIIF:capped pre-mRNA = complex of capped pre-mRNA, RNA polymerase II (phosphorylated):TFIIF complex
  RNA polymerase II (phosphorylated):TFIIF complex = complex of RNA Polymerase II holoenzyme complex (phosphorylated), TFIIF
  RNA Polymerase II holoenzyme complex (phosphorylated) = complex of POLR2J, POLR2D, POLR2C, POLR2K, POLR2E, POLR2F, p-S5(CTD)-POLR2A, POLR2H, POLR2L, POLR2B, POLR2G, POLR2I
  p-S5(CTD)-POLR2A: with O-phospho-L-serine at 1843, O-phospho-L-serine at 1850, O-phospho-L-serine at 1857, O-phospho-L-serine at 1864, O-phospho-L-serine at 1871, O-phospho-L-serine at 1878, O-phospho-L-serine at 1892, O-phospho-L-serine at 1899, O-phospho-L-serine at 1906, O-phospho-L-serine at 1913, O-phospho-L-serine at 1920, O-phospho-L-serine at 1927, O-phospho-L-serine at 1934
  TFIIF = complex of GTF2F2, GTF2F1
  capped, methylated pre-mRNA:CBC Complex = complex of Cap Binding Complex (CBC), RNA Polymerase II holoenzyme complex (hyperphosphorylated):TFIIF complex, Ghost homologue of pre-mRNA, capped and methylated
  RNA Polymerase II holoenzyme complex (hyperphosphorylated):TFIIF complex = complex of RNA Polymerase II holoenzyme complex (hyperphosphorylated), TFIIF
  RNA Polymerase II holoenzyme complex (hyperphosphorylated) = complex of POLR2J, POLR2D, POLR2C, POLR2K, POLR2F, POLR2E, POLR2H, POLR2L, POLR2B, POLR2G, POLR2I, p-S2,S5(CTD)-POLR2A
  p-S2,S5(CTD)-POLR2A: with O-phospho-L-serine at 1843, O-phospho-L-serine at 1847, O-phospho-L-serine at 1850, O-phospho-L-serine at 1857, O-phospho-L-serine at 1861, O-phospho-L-serine at 1864, O-phospho-L-serine at 1868, O-phospho-L-serine at 1871, O-phospho-L-serine at 1875, O-phospho-L-serine at 1878, O-phospho-L-serine at 1882, O-phospho-L-serine at 1889, O-phospho-L-serine at 1892, O-phospho-L-serine at 1896, O-phospho-L-serine at 1899, O-phospho-L-serine at 1906, O-phospho-L-serine at 1910, O-phospho-L-serine at 1913, O-phospho-L-serine at 1917, O-phospho-L-serine at 1920, O-phospho-L-serine at 1924, O-phospho-L-serine at 1927, O-phospho-L-serine at 1931, O-phospho-L-serine at 1934
  mRNA (N6-adenosine)-methyltransferase = complex of METTL3, WTAP, METTL14
References, PMID: 24316715, 9409616, 24407421, 24981863
Follows, from another pathway: Recognition and binding of the mRNA cap by the cap-binding complex
Next: step 2

2. Formation of pre-mRNPs
Alternative Splicing Factors + capped, methylated pre-mRNA:CBC Complex -> capped, methylated pre-mRNP:CBC complex
Compartment: nucleoplasm
Where:
  Alternative Splicing Factors = any of FUS, PCBP1, PCBP2, PTBP1, RBMX, nonshuttling SRSFs, shuttling SRSFs, nonshuttling HNRNPs, shuttling HNRNPs, F1RWB7, TRA2B, RBM10
  nonshuttling SRSFs = any of SRSF2(2-221), SRSF5, SRSF9, SRSF12, Homologues of SRSF8
  Homologues of SRSF8 = any of A0A286ZI50, SRSF2(2-282)
  shuttling SRSFs = any of SRSF1, SRSF10, SRSF3, SRSF7
  nonshuttling HNRNPs = any of HNRNPC, HNRNPU
  shuttling HNRNPs = any of HNRNPA1, Homologues of HNRNPA2B1, HNRNPD, HNRNPH1, HNRNPF, HNRNPH2, HNRNPK, HNRNPL, HNRNPR
  Homologues of HNRNPA2B1 = any of A0A8W4FCQ0, A0A8W4FJN0, A0A8W4FPE7
  capped, methylated pre-mRNP:CBC complex = complex of Alternative Splicing Factors, capped, methylated pre-mRNA:CBC Complex
References, PMID: 8352591
Leads on, in another pathway, to: Formation of the Spliceosomal E complex

Participating genes (sub-pathways included) (251): A0A286ZI50, A0A8W4F7V8, A0A8W4FCQ0, A0A8W4FF30, A0A8W4FJ50, A0A8W4FJN0, A0A8W4FPE7, AAAS, ALYREF, AQR, BCAS2, BUD31, C1H9orf78, CACTIN, CASC3, CCDC12, CDC40, CDC5L, CHERP, CHTOP, CLP1, CPSF2, CPSF3, CPSF4, CPSF6, CPSF7, CRNKL1, CSTF1, CSTF2, CSTF2T, CSTF3, CTNNBL1, CWC15, CWC22, CWC25, CWF19L2, DDX39A, DDX39B, DDX41, DDX42, DDX46, DDX5, DHX15, DHX35, DHX38, DHX8, DHX9, DNAJC8, EFTUD2, EIF4E, F1RWB7, F1SRM6, FAM32A, FAM50A, FIP1L1, FUS, FYTTD1, GCFC2, GLE1, GPATCH1, GTF2F1, GTF2F2, HNRNPA1, HNRNPC, HNRNPD, HNRNPF, HNRNPH1, HNRNPH2, HNRNPK, HNRNPL, HNRNPR, HNRNPU, HSPA8, HTATSF1, ISY1, LENG1, LOC100153087, LOC100627016, LOC110258677, LUC7L3, MAGOH, MAGOHB, METTL14, METTL3, MTREX, NCBP1, NCBP2, NDC1, NKAP, NPAP1, NSRP1, NUDT21, NUP107, NUP133, NUP153, NUP155, NUP160, NUP188, NUP205, NUP210, NUP214, NUP35, NUP37, NUP42, NUP43, NUP50, NUP54, NUP58, NUP62, NUP85, NUP88, NUP93, NUP98, NXF1, NXT1, PABPN1, PAPOLA, PAPOLG, PCBP1, PCBP2, PCF11, PDCD7, PHF5A, PNN, POLDIP3, POLR2A, POLR2B, POLR2C, POLR2D, POLR2E, POLR2F, POLR2G, POLR2H, POLR2I, POLR2J, POLR2K, POLR2L, POM121C, PPIE, PPIG, PPIL1, PPIL2, PPIL3, PPIL4, PPP1CB, PPP1R8, PPWD1, PQBP1, PRCC, PRKRIP1, PRPF18, PRPF19, PRPF40A, PRPF6, PRPF8, PRR3, PTBP1, PUF60, RAE1, RBBP6, RBM10, RBM17, RBM22, RBM25, RBM39, RBM5, RBM7, RBM8A, RBMX, RGPD4, RNPC3, RNPS1, RPS27A, SAP18, SARNP, SDE2, SEC13, SEH1L, SF1, SF3A1, SF3A2, SF3B1, SF3B2, SF3B3, SF3B4, SF3B5, SLBP, SLU7, SMNDC1, SNRNP25, SNRNP35, SNRNP48, SNRNP70, SNRPA, SNRPA1, SNRPB, SNRPB2, SNRPC, SNRPD1, SNRPD2, SNRPD3, SNRPE, SNRPF, SNRPG, SNRPN, SNW1, SRRM1, SRRM2, SRRT, SRSF1, SRSF10, SRSF12, SRSF2, SRSF3, SRSF5, SRSF7, SRSF9, STEEP1, SUGP1, SYF2, SYMPK, TCERG1, TFIP11, THOC1, THOC2, THOC3, THOC5, THOC6, THOC7, TPR, TRA2B, TUT1, TXNL4A, U2AF1, U2AF1L4, U2AF2, U2SURP, UBA52, UBC, UPF3B, WBP11, WDR33, WDR70, WTAP, XAB2, YJU2, ZC3H11A, ZCRB1, ZMAT5, ZNF830, ZRSR2

Pathway: Processing of Capped Intron-Containing Pre-mRNA
Reactome R-SSC-72203

Parent pathway: Metabolism of RNA
Child pathways:
- Transport of Mature Transcript to Cytoplasm
- mRNA Splicing
- mRNA 3'-end processing